Organism: Pseudothermotoga thermarum DSM 5069. Proteins placed by automatic annotation (unreviewed entries).

Sub-pathway: L-seryl-tRNA(Sec) from L-serine and tRNA(Sec)
Step 1 of 1: serine--tRNA ligase (EC 6.1.1.11). Genes: serS (Theth_1716, F7YVT9)
  tRNA(Sec) + L-serine + ATP = L-seryl-tRNA(Sec) + AMP + diphosphate + H(+) [RHEA:42580]
  tRNA(Ser) + L-serine + ATP = L-seryl-tRNA(Ser) + AMP + diphosphate + H(+) [RHEA:12292]

Pathway: selenocysteinyl-tRNA(Sec) biosynthesis (aminoacyl-trna biosynthesis) in Pseudothermotoga thermarum DSM 5069.
